Alternate Carbon Metabolism in Pedobacter heparinus DSM 2366
Subsystem of EMBL GEMs Pedobacter heparinus DSM 2366, a genome-scale metabolic model of Pedobacter heparinus DSM 2366. It holds 74 reactions and 77 genes.
The model file names no subsystems; reactions are grouped by the subsystem or pathway that their identifiers have in BiGG, VMH, KEGG or MetaCyc, so a group may be only a fragment of its pathway.

1. 5-dehydro-D-gluconate reductase, EC 1.1.1.69
   5-Dehydro-D-gluconate + H+ + NADPH <=> D-Gluconate + NADP+  (cytosol)
   Genes: WP_015808080.1

2. Arabinose-5-phosphate isomerase, EC 5.3.1.13
   D-Ribulose 5-phosphate <=> D-Arabinose 5-phosphate  (cytosol)
   Genes: WP_015807881.1

3. Alpha-amylase
   1,4-alpha-D-glucan => Maltohexaose  (cytosol)
   Genes: WP_012781423.1

4. Maltodextrin phosphorylase (maltohexaose), EC 2.4.1.1
   Maltohexaose + Phosphate <=> D-Glucose 1-phosphate + Maltopentaose  (cytosol)

5. Maltodextrin phosphorylase (maltopentaose), EC 2.4.1.1
   Maltopentaose + Phosphate <=> D-Glucose 1-phosphate + Maltotetraose  (cytosol)

6. Phosphoglucomutase, EC 5.4.2.5
   D-Glucose 1-phosphate <=> D-Glucose 6-phosphate  (cytosol)
   Genes: WP_012781358.1 or WP_012781553.1 or WP_015809279.1

7. Maltodextrin glucosidase (maltotetraose)
   H2O + Maltotetraose => D-Glucose + Maltotriose  (cytosol)

8. Xylose isomerase, EC 5.3.1.5
   D-Glucose <=> D-Fructose  (cytosol)
   Genes: WP_015807432.1

9. Hexokinase (D-fructose:ATP), EC 2.7.1.4
   ATP + D-Fructose => ADP + D-Fructose 6-phosphate + H+  (cytosol)
   Genes: WP_015809563.1

10. Mannose-6-phosphate isomerase, EC 5.3.1.8
   D-Mannose 6-phosphate <=> D-Fructose 6-phosphate  (cytosol)
   Genes: WP_012780924.1 or WP_015809702.1

11. Maltodextrin glucosidase (maltotriose), EC 3.2.1.20
   H2O + Maltotriose => D-Glucose + Maltose  (cytosol)

12. Acetate-CoA ligase (ADP-forming), EC 6.2.1.13
   ATP + CoA + Propionate (n-C3:0) => ADP + Phosphate + Propanoyl-CoA  (cytosol)
   Genes: WP_015809317.1

13. Pyruvate synthase
   2-Oxobutanoate + CoA + Ferredoxin (oxidized form 4:2) <=> CO2 + H+ + Propanoyl-CoA + Ferredoxin (reduced form 4:2)  (cytosol)

14. Butyraldehyde:ferredoxin oxidoreductase
   Butanal + H2O + Ferredoxin (oxidized form 4:2) <=> Butyrate (n-C4:0) + 3 H+ + Ferredoxin (reduced form 4:2)  (cytosol)

15. N-acetylmuramate 6-phosphate hydrolase, EC 4.2.1.126
   N-acetylmuramate 6-phosphate + H2O => N-Acetyl-D-glucosamine 6-phosphate + D-Lactate  (cytosol)
   Genes: WP_015809580.1

16. N-acetylglucosamine-6-phosphate deacetylase, EC 3.5.1.25
   N-Acetyl-D-glucosamine 6-phosphate + H2O => Acetate + D-Glucosamine 6-phosphate  (cytosol)
   Genes: WP_012780293.1 or WP_012780537.1 or WP_012780946.1

17. Glucosamine-6-phosphate deaminase, EC 3.5.99.6
   D-Glucosamine 6-phosphate + H2O => D-Fructose 6-phosphate + Ammonium  (cytosol)
   Genes: WP_015809941.1 or WP_036674353.1

18. N-acetylmannosamine 6-phosphate epimerase, EC 5.1.3.9
   N-Acetyl-D-mannosamine 6-phosphate <=> N-Acetyl-D-glucosamine 6-phosphate  (cytosol)

19. N-Acetylneuraminate lyase, EC 4.1.3.3
   N-Acetylneuraminate => N-Acetyl-D-mannosamine + Pyruvate  (cytosol)
   Genes: WP_015808030.1 or WP_015809373.1

20. N-acetyl-D-mannosamine kinase, EC 2.7.1.60
   N-Acetyl-D-mannosamine + ATP => N-Acetyl-D-mannosamine 6-phosphate + ADP + H+  (cytosol)

21. Alcohol dehydrogenase (methanol), EC 1.1.1.244
   Methanol + NAD+ <=> Formaldehyde + H+ + NADH  (cytosol)
   Genes: WP_012780698.1

22. Alcohol dehydrogenase (glycerol), EC 1.1.1.72
   D-Glyceraldehyde + H+ + NADH <=> Glycerol + NAD+  (cytosol)
   Genes: WP_012780698.1

23. Glycerol kinase, EC 2.7.1.30
   ATP + Glycerol => ADP + Glycerol 3-phosphate + H+  (cytosol)
   Genes: WP_015808615.1 or WP_015809986.1

24. Glycerol-3-phosphate dehydrogenase (NADP), EC 1.1.1.94
   Glycerol 3-phosphate + NADP+ <=> Dihydroxyacetone phosphate + H+ + NADPH  (cytosol)
   Genes: WP_012780832.1

25. Rhamnulose-1-phosphate aldolase, EC 4.1.2.19
   L-Rhamnulose 1-phosphate <=> Dihydroxyacetone phosphate + L-Lactaldehyde  (cytosol)
   Genes: WP_036675273.1

26. Tagatose-bisphosphate aldolase, EC 4.1.2.40
   D-Tagatose 1,6-biphosphate <=> Dihydroxyacetone phosphate + Glyceraldehyde 3-phosphate  (cytosol)

27. Lactaldehyde dehydrogenase, EC 1.2.1.22
   H2O + L-Lactaldehyde + NAD+ => 2 H+ + L-Lactate + NADH  (cytosol)
   Genes: WP_015810066.1

28. Lacaldehyde reductase (S-propane-1,2-diol forming), EC 1.1.1.77
   H+ + L-Lactaldehyde + NADH <=> (S)-Propane-1,2-diol + NAD+  (cytosol)
   Genes: WP_012780698.1

29. Alcohol dehydrogenase (butanol), EC 1.1.1, 1.1.1.-
   NAD+ + Butanol <=> Butanal + H+ + NADH  (cytosol)
   Genes: WP_012780698.1

30. Aldehyde dehydrogenase (butanal, NAD)
   Butanal + H2O + NAD+ => Butyrate (n-C4:0) + 2 H+ + NADH  (cytosol)
   Genes: WP_015810066.1

31. Aldehyde dehydrogenase (acetaldehyde, NAD), EC 1.2.1.5
   Acetaldehyde + H2O + NAD+ => Acetate + 2 H+ + NADH  (cytosol)
   Genes: WP_012781398.1 or WP_015808088.1 or WP_015808234.1 or WP_015810066.1

32. Altronate hydrolase, EC 4.2.1.7
   D-Altronate => 2-Dehydro-3-deoxy-D-gluconate + H2O  (cytosol)
   Genes: WP_012781323.1

33. 2-dehydro-3-deoxygluconokinase, EC 2.7.1.45
   2-Dehydro-3-deoxy-D-gluconate + ATP => 2-Dehydro-3-deoxy-D-gluconate 6-phosphate + ADP + H+  (cytosol)
   Genes: WP_015808081.1

34. L-fucose isomerase, EC 5.3.1.3
   D Arabinose <=> D-Ribulose  (cytosol)
   Genes: WP_036673966.1

35. L-arabinose isomerase, EC 5.3.1.4
   L-Arabinose <=> L-Ribulose  (cytosol)
   Genes: WP_015808543.1

36. L-ribulokinase (L-ribulose), EC 2.7.1.16
   ATP + L-Ribulose => ADP + H+ + L-Ribulose 5-phosphate  (cytosol)
   Genes: WP_015808541.1

37. L-ribulose-phosphate 4-epimerase, EC 5.1.3.4
   L-Ribulose 5-phosphate <=> D-Xylulose 5-phosphate  (cytosol)
   Genes: WP_015808542.1

38. 3,5-cyclic-nucleotide phosphodiesterase
   H2O + Cyclic diguanosine monophosphate => H+ + 5-Phosphoguanylyl(3->5)guanosine  (cytosol)
   Genes: WP_012780996.1 or WP_015807353.1 or WP_015808326.1 or WP_015808338.1

39. Formyl-CoA Transferase, EC 2.8.3.16
   Formyl-CoA + Oxalate <=> Formate + Oxalyl-CoA  (cytosol)
   Genes: WP_015808566.1 or WP_015808567.1

40. D-galactose 1-phosphatase, EC 3.1.3.94
   Alpha-D-Galactose 1-phosphate + H2O => D-Galactose + Phosphate  (periplasm)
   Genes: WP_015808891.1

41. Galactarate dehydratase, EC 4.2.1.42
   D-Galactarate => 5-Dehydro-4-deoxy-D-glucarate + H2O  (cytosol)
   Genes: WP_015809818.1

42. 5-dehydro-4-deoxyglucarate aldolase, EC 4.1.2.20
   5-Dehydro-4-deoxy-D-glucarate => 2-Hydroxy-3-oxopropanoate + Pyruvate  (cytosol)

43. Hydroxypyruvate isomerase, EC 5.3.1.22
   Hydroxypyruvate <=> 2-Hydroxy-3-oxopropanoate  (cytosol)
   Genes: WP_012781298.1

44. L-galactonate oxidoreductase, EC 1.1.1.
   L-Galactonate + NAD+ => H+ + NADH + D-Tagaturonate  (cytosol)
   Genes: WP_015808551.1

45. Glucuronate isomerase (D-galacturonate), EC 5.3.1.12
   D-Galacturonate <=> D-Tagaturonate  (cytosol)
   Genes: WP_012781324.1

46. Tagaturonate reductase, EC 1.1.1.58
   D-Altronate + NAD+ <=> H+ + NADH + D-Tagaturonate  (cytosol)
   Genes: WP_012781322.1

47. A-galactosidase (melibiose), EC 3.2.1.22
   H2O + Melibiose => D-Galactose + D-Glucose  (cytosol)
   Genes: WP_015807531.1

48. Galactokinase, EC 2.7.1.6
   ATP + D-Galactose <=> ADP + Alpha-D-Galactose 1-phosphate + H+  (cytosol)
   Genes: WP_015807951.1

49. Galactitol-1-phosphate dehydrogenase, EC 1.1.1.251, 1.1.1.
   Galactitol 1-phosphate + NAD+ <=> H+ + NADH + D-Tagatose 6-phosphate  (cytosol)
   Genes: WP_015809569.1

50. Phosphofructokinase, EC 2.7.1.56
   ATP + D-Tagatose 6-phosphate => ADP + H+ + D-Tagatose 1,6-biphosphate  (cytosol)
   Genes: WP_012780213.1

51. Glucuronate isomerase (D-glucuronate), EC 5.3.1.12
   D-Glucuronate <=> D-Fructuronate  (cytosol)
   Genes: WP_012781324.1

52. Mannonate oxidoreductase, EC 1.1.1.57
   D-Mannonate + NAD+ <=> D-Fructuronate + H+ + NADH  (cytosol)
   Genes: WP_015809564.1

53. Hexokinase (D-mannose:ATP), EC 2.7.1.7
   ATP + D-Mannose => ADP + H+ + D-Mannose 6-phosphate  (cytosol)

54. Phosphomannomutase, EC 5.4.2.8
   D-Mannose 1-phosphate <=> D-Mannose 6-phosphate  (cytosol)
   Genes: WP_012781570.1 or WP_015808150.1

55. Hydroxypyruvate reductase (NADH), EC 1.1.1.81
   H+ + Hydroxypyruvate + NADH => (R)-Glycerate + NAD+  (cytosol)
   Genes: WP_015807503.1 or WP_015809611.1

56. Ketoinositol reductase
   Myo-Inositol + NADP+ <=> H+ + NADPH + 2-Inosose  (cytosol)
   Genes: WP_012781190.1 or WP_015808485.1

57. B-galactosidase, EC 3.2.1.23
   H2O + Lactose => D-Galactose + D-Glucose  (cytosol)
   Genes: WP_015808512.1 or WP_015808529.1 or WP_015809438.1

58. B-galactosidase, EC 3.2.1.23
   H2O + Lactose => D-Galactose + D-Glucose  (periplasm)
   Genes: WP_015809438.1

59. Lyxose isomerase, EC 5.3.1.-
   L-Lyxose => L-Xylulose  (cytosol)

60. L-xylulokinase, EC 2.7.1.53
   ATP + L-Xylulose => ADP + H+ + L-Xylulose 5-phosphate  (cytosol)
   Genes: WP_015808541.1

61. L-xylulose 5-phosphate 3-epimerase, EC 5.1.3.22
   L-Xylulose 5-phosphate => L-Ribulose 5-phosphate  (cytosol)
   Genes: WP_015808542.1

62. Methylmalonyl-CoA mutase
   Succinyl-CoA => (S)-Methylmalonyl-CoA  (cytosol)
   Genes: WP_012781326.1

63. Methylmalonyl-CoA decarboxylase, EC 4.1.1.9
   H+ + (S)-Methylmalonyl-CoA => CO2 + Propanoyl-CoA  (cytosol)

64. Methylmalonyl-CoA epimerase, EC 5.1.99.1
   (R)-Methylmalonyl-CoA <=> (S)-Methylmalonyl-CoA  (cytosol)
   Genes: WP_015807392.1

65. Methylmalonyl-CoA mutase, EC 5.4.99.2
   Succinyl-CoA => (R)-Methylmalonyl-CoA  (cytosol)
   Genes: WP_012781326.1 or WP_015808757.1 or (WP_015809407.1 and WP_015810038.1)

66. D-mannonate hydrolyase, EC 4.2.1.8
   D-Mannonate => 2-Dehydro-3-deoxy-D-gluconate + H2O  (cytosol)
   Genes: WP_012781473.1 or WP_015808079.1

67. Phosphoglycolate phosphatase, EC 3.1.3.18
   2-Phosphoglycolate + H2O => Glycolate + Phosphate  (cytosol)
   Genes: WP_015808939.1 or WP_015809279.1

68. Ribokinase, EC 2.7.1.15
   ATP + D-Ribose => ADP + H+ + Alpha-D-Ribose 5-phosphate  (cytosol)
   Genes: WP_012781471.1

69. L-rhamnose isomerase, EC 5.3.1.14
   L-Rhamnose <=> L-Rhamnulose  (cytosol)
   Genes: WP_015809683.1

70. Rhamnulokinase, EC 2.7.1.5
   ATP + L-Rhamnulose => ADP + H+ + L-Rhamnulose 1-phosphate  (cytosol)
   Genes: WP_036675273.1

71. Sucrose hydrolyzing enzyme, EC 3.2.1.48
   H2O + Sucrose => D-Fructose + D-Glucose  (cytosol)

72. UDPglucose 4-epimerase, EC 5.1.3.2
   UDPglucose <=> UDPgalactose  (cytosol)
   Genes: WP_012781055.1 or WP_015808014.1 or WP_015808257.1 or WP_015809413.1 or WP_015809728.1 or WP_015809746.1

73. Xylose isomerase, EC 5.3.1.5
   D-Xylose <=> D-Xylulose  (cytosol)
   Genes: WP_015807432.1

74. Xylulokinase, EC 2.7.1.17
   ATP + D-Xylulose => ADP + H+ + D-Xylulose 5-phosphate  (cytosol)
   Genes: WP_015807433.1 or WP_015808541.1